Trehalose biosynthesis in Allosphingosinicella indica

Class: Glycan biosynthesis. Proteins placed by automatic annotation (unreviewed entries).

Member: alpha,alpha-trehalose-phosphate synthase (UDP-forming) (EC 2.4.1.15). Genes: SAMN06295910_2707 (A0A1X7H359)
  D-glucose 6-phosphate + UDP-alpha-D-glucose = alpha,alpha-trehalose 6-phosphate + UDP + H(+) [RHEA:18889]
Member: trehalose-phosphatase (EC 3.1.3.12). Genes: SAMN06295910_2709 (A0A1X7H2K5)
  alpha,alpha-trehalose 6-phosphate + H2O = alpha,alpha-trehalose + phosphate [RHEA:23420]
